MapMan bin: Protein modification > phosphorylation > STE protein kinase superfamily > protein kinase (MAP3K-MEKK)
Species: Vaccinium macrocarpon
Database: MapMan bin assignment (PLAZA 5.0)
Identifier: 18.4.2.2
Parent bin: Protein modification > phosphorylation > STE protein kinase superfamily

Genes assigned to this bin (9):
- vmacro15322
- vmacro17921
- vmacro06649
- vmacro02218
- vmacro01789
- vmacro14608
- vmacro12806
- vmacro18669
- vmacro21574
